# Alanine, aspartate and glutamate metabolism - Trametes versicolor
KEGG pathway tvs00250
Organism: Trametes versicolor (Eukaryotes > Fungi > Basidiomycetes > Agaricomycetes)
Genes are placed on KEGG's reference pathway by orthology. The organism may not use every step.
Class: Metabolism > Amino acid metabolism

GABA (gamma-Aminobutyrate) shunt (module M00027, complete in this genome):
(1) L-Glutamate => 4-Aminobutanoate. L-Glutamate <=> 4-Aminobutanoate + CO2 (R00261, EC 4.1.1.15). Catalysed by glutamate decarboxylase: TRAVEDRAFT_70933, TRAVEDRAFT_73497.
(2) 4-Aminobutanoate <=> Succinate semialdehyde. 4-Aminobutanoate + 2-Oxoglutarate <=> Succinate semialdehyde + L-Glutamate (R01648, EC 2.6.1.19). Catalysed by 4-aminobutyrate aminotransferase: TRAVEDRAFT_43893.
(3) Succinate semialdehyde => Succinate. Succinate semialdehyde + NAD+ + H2O <=> Succinate + NADH + H+ (R00713, EC 1.2.1.16). Catalysed by succinate-semialdehyde dehydrogenase / glutarate-semialdehyde dehydrogenase: TRAVEDRAFT_142659. Alternatively: Succinate semialdehyde + NADP+ + H2O <=> Succinate + NADPH + H+ (R00714, EC 1.2.1.16, 1.2.1.79). Catalysed by succinate-semialdehyde dehydrogenase / glutarate-semialdehyde dehydrogenase: TRAVEDRAFT_142659.

Further reactions:
L-Glutamate <=> Ammonia + 2-Oxoglutarate. L-Glutamate + NAD+ + H2O <=> 2-Oxoglutarate + Ammonia + NADH + H+ (R00243, EC 1.4.1.2). Catalysed by glutamate dehydrogenase: TRAVEDRAFT_156153.
L-Glutamine + 2-Oxoglutarate => L-Glutamate. 2 L-Glutamate + NAD+ <=> L-Glutamine + 2-Oxoglutarate + NADH + H+ (R00093, EC 1.4.1.14). Catalysed by glutamate synthase (NADH): TRAVEDRAFT_27775.
L-Glutamate => L-Glutamine. ATP + L-Glutamate + Ammonia <=> ADP + Orthophosphate + L-Glutamine (R00253, EC 6.3.1.2). Catalysed by glutamine synthetase: TRAVEDRAFT_116287, TRAVEDRAFT_164678.
L-Glutamine => Ammonia + L-Glutamate. L-Glutamine + H2O <=> L-Glutamate + Ammonia (R00256, EC 6.3.5.5). Catalysed by carbamoyl-phosphate synthase large subunit: TRAVEDRAFT_173716; carbamoyl-phosphate synthase small subunit: TRAVEDRAFT_161111; carbamoyl-phosphate synthase / aspartate carbamoyltransferase: TRAVEDRAFT_155672.
L-Glutamine => Carbamoyl phosphate. 2 ATP + L-Glutamine + HCO3- + H2O <=> 2 ADP + Orthophosphate + L-Glutamate + Carbamoyl phosphate (R00575, EC 6.3.5.5). Catalysed by carbamoyl-phosphate synthase large subunit: TRAVEDRAFT_173716; carbamoyl-phosphate synthase small subunit: TRAVEDRAFT_161111; carbamoyl-phosphate synthase / aspartate carbamoyltransferase: TRAVEDRAFT_155672.
2-Oxoglutaramate => 2-Oxoglutarate. 2-Oxoglutaramate + H2O <=> 2-Oxoglutarate + Ammonia (R00269, EC 3.5.1.3). Catalysed by omega-amidase: TRAVEDRAFT_28212.
L-Glutamine => D-Glucosamine 6-phosphate. L-Glutamine + D-Fructose 6-phosphate <=> L-Glutamate + D-Glucosamine 6-phosphate (R00768, EC 2.6.1.16). Catalysed by glutamine---fructose-6-phosphate transaminase (isomerizing): TRAVEDRAFT_172749.
L-Glutamine => 5-Phosphoribosylamine. 5-Phosphoribosylamine + Diphosphate + L-Glutamate <=> L-Glutamine + 5-Phospho-alpha-D-ribose 1-diphosphate + H2O (R01072, EC 2.4.2.14). Catalysed by amidophosphoribosyltransferase: TRAVEDRAFT_176001.
(S)-1-Pyrroline-5-carboxylate <=> L-Glutamate. (S)-1-Pyrroline-5-carboxylate + NAD+ + 2 H2O <=> L-Glutamate + NADH + H+ (R00707, EC 1.2.1.88). Catalysed by 1-pyrroline-5-carboxylate dehydrogenase: TRAVEDRAFT_34882.
(S)-1-Pyrroline-5-carboxylate <=> L-Glutamate. (S)-1-Pyrroline-5-carboxylate + NADP+ + 2 H2O <=> L-Glutamate + NADPH + H+ (R00708, EC 1.2.1.88). Catalysed by 1-pyrroline-5-carboxylate dehydrogenase: TRAVEDRAFT_34882.
L-Alanine <=> Pyruvate. L-Alanine + 2-Oxoglutarate <=> Pyruvate + L-Glutamate (R00258, EC 2.6.1.2). Catalysed by alanine transaminase: TRAVEDRAFT_133775.
L-Alanine => Pyruvate. L-Alanine + Glyoxylate <=> Pyruvate + Glycine (R00369, EC 2.6.1.44). Catalysed by alanine-glyoxylate transaminase / serine-glyoxylate transaminase / serine-pyruvate transaminase: TRAVEDRAFT_29244.
2-Oxosuccinamate => Oxaloacetate. 2-Oxosuccinamate + H2O <=> Oxaloacetate + Ammonia (R00348, EC 3.5.1.3). Catalysed by omega-amidase: TRAVEDRAFT_28212.
L-Aspartate <=> Oxaloacetate. L-Aspartate + 2-Oxoglutarate <=> Oxaloacetate + L-Glutamate (R00355, EC 2.6.1.1). Catalysed by aspartate aminotransferase, cytoplasmic: TRAVEDRAFT_145091; aspartate aminotransferase, mitochondrial: TRAVEDRAFT_109115.
L-Asparagine => L-Aspartate. L-Asparagine + H2O <=> L-Aspartate + Ammonia (R00485, EC 3.5.1.1). Catalysed by L-asparaginase / beta-aspartyl-peptidase: TRAVEDRAFT_161766.
L-Aspartate <=> L-Asparagine. ATP + L-Aspartate + L-Glutamine + H2O <=> AMP + Diphosphate + L-Asparagine + L-Glutamate (R00578, EC 6.3.5.4). Catalysed by asparagine synthase (glutamine-hydrolysing): TRAVEDRAFT_63732.
L-Aspartate => N6-(1,2-Dicarboxyethyl)-AMP. GTP + IMP + L-Aspartate <=> GDP + Orthophosphate + N6-(1,2-Dicarboxyethyl)-AMP (R01135, EC 6.3.4.4). Catalysed by adenylosuccinate synthase: TRAVEDRAFT_57620.
N6-(1,2-Dicarboxyethyl)-AMP => Fumarate. N6-(1,2-Dicarboxyethyl)-AMP <=> Fumarate + AMP (R01083, EC 4.3.2.2). Catalysed by adenylosuccinate lyase: TRAVEDRAFT_170800.
L-Aspartate => N-Carbamoyl-L-aspartate. Carbamoyl phosphate + L-Aspartate <=> Orthophosphate + N-Carbamoyl-L-aspartate (R01397, EC 2.1.3.2). Catalysed by carbamoyl-phosphate synthase / aspartate carbamoyltransferase: TRAVEDRAFT_155672.
L-Aspartate => N-(L-Arginino)succinate. ATP + L-Citrulline + L-Aspartate <=> AMP + Diphosphate + N-(L-Arginino)succinate (R01954, EC 6.3.4.5). Catalysed by argininosuccinate synthase: TRAVEDRAFT_59636.
N-(L-Arginino)succinate => Fumarate. N-(L-Arginino)succinate <=> Fumarate + L-Arginine (R01086, EC 4.3.2.1). Catalysed by argininosuccinate lyase: TRAVEDRAFT_27767.

Compounds on the reference map, across all species:
Ammonia; Pyruvate; L-Glutamate; 2-Oxoglutarate; Oxaloacetate; L-Alanine; Succinate; L-Aspartate; L-Glutamine; Fumarate; L-Asparagine; Citrate; Carbamoyl phosphate; Succinate semialdehyde; 4-Aminobutanoate; D-Glucosamine 6-phosphate; D-Aspartate; N-Carbamoyl-L-aspartate; 2-Oxoglutaramate; N-Acetyl-L-aspartate; 2-Oxosuccinamate; 5-Phosphoribosylamine; N-(L-Arginino)succinate; N6-(1,2-Dicarboxyethyl)-AMP; (S)-1-Pyrroline-5-carboxylate; N-Acetylaspartylglutamate; beta-Citryl-L-glutamate; N-Acetylaspartylglutamylglutamate

Modules complete in this genome:
GABA (gamma-Aminobutyrate) shunt (M00027)

Related pathways:
Glycolysis / Gluconeogenesis; Citrate cycle (TCA cycle); Arginine biosynthesis; Purine metabolism; Pyrimidine metabolism; Glycine, serine and threonine metabolism; Monobactam biosynthesis; Lysine biosynthesis; Arginine and proline metabolism; Histidine metabolism; beta-Alanine metabolism; Cyanoamino acid metabolism; D-Amino acid metabolism; Glutathione metabolism; Amino sugar and nucleotide sugar metabolism; Pyruvate metabolism; Glyoxylate and dicarboxylate metabolism; Butanoate metabolism; C5-Branched dibasic acid metabolism; Nicotinate and nicotinamide metabolism; Pantothenate and CoA biosynthesis; Porphyrin metabolism; Nitrogen metabolism
